Pathway: Lysine degradation - Solidesulfovibrio carbinolicus
KEGG pathway dcb00310
Organism: Solidesulfovibrio carbinolicus (Prokaryotes > Bacteria > Thermodesulfobacteriota > Solidesulfovibrio)
Derived from the reference map by orthology, which does not show that the pathway is active here.
Class: Metabolism > Amino acid metabolism

Reactions:
- 5-Aminopentanoate <=> 5-Oxopentanoate. 5-Aminopentanoate + 2-Oxoglutarate <=> 5-Oxopentanoate + L-Glutamate (R02274, EC 2.6.1.48). Catalysed by 4-aminobutyrate aminotransferase / (S)-3-amino-2-methylpropionate transaminase / 5-aminovalerate transaminase: gabT (C3Y92_10900).
- 5-Oxopentanoate <=> Glutarate. 5-Oxopentanoate + NAD+ + H2O <=> Glutarate + NADH + H+ (R02401, EC 1.2.1.20). Catalysed by succinate-semialdehyde dehydrogenase / glutarate-semialdehyde dehydrogenase: C3Y92_07950.
- (S)-2-Hydroxyglutarate => 2-Oxoglutarate. (S)-2-Hydroxyglutarate + Quinone <=> 2-Oxoglutarate + Hydroquinone (R12217, EC 1.1.5.13). Catalysed by (S)-2-hydroxyglutarate dehydrogenase: C3Y92_00675.
- Delta1-Piperideine-2-carboxylate => L-Pipecolate. L-Pipecolate + NADP+ <=> Delta1-Piperideine-2-carboxylate + NADPH + H+ (R02203, EC 1.5.1.1). Catalysed by 1-piperideine-2-carboxylate/1-pyrroline-2-carboxylate reductase [NAD(P)H]: C3Y92_12855.
- Enzyme N6-(dihydrolipoyl)lysine => Enzyme N6-(lipoyl)lysine. Enzyme N6-(dihydrolipoyl)lysine + NAD+ <=> Enzyme N6-(lipoyl)lysine + NADH + H+ (R07618, EC 1.8.1.4). Catalysed by dihydrolipoyl dehydrogenase: C3Y92_06225.
- Delta1-Piperideine-2-carboxylate => L-Pipecolate. L-Pipecolate + NAD+ <=> Delta1-Piperideine-2-carboxylate + NADH + H+ (R02201, EC 1.5.1.1). Catalysed by 1-piperideine-2-carboxylate/1-pyrroline-2-carboxylate reductase [NAD(P)H]: C3Y92_12855.
